MapMan bin: Cell cycle organisation > DNA replication > initiation > GINS DNA replication fork maintenance complex
Species: Chara braunii
Database: MapMan bin assignment (PLAZA 5.0)
Identifier: 13.2.2.5
Parent bin: Cell cycle organisation > DNA replication > initiation
Child terms with annotated genes: Cell cycle organisation > DNA replication > initiation > GINS DNA replication fork maintenance complex > component PSF1 (1); Cell cycle organisation > DNA replication > initiation > GINS DNA replication fork maintenance complex > component PSF2 (1); Cell cycle organisation > DNA replication > initiation > GINS DNA replication fork maintenance complex > component PSF3 (1); Cell cycle organisation > DNA replication > initiation > GINS DNA replication fork maintenance complex > component SLD5 (1)

Cell cycle organisation > DNA replication > initiation > GINS DNA replication fork maintenance complex > component PSF1 (1):
CBR_g20274

Cell cycle organisation > DNA replication > initiation > GINS DNA replication fork maintenance complex > component PSF2 (1):
CBR_g83733

Cell cycle organisation > DNA replication > initiation > GINS DNA replication fork maintenance complex > component PSF3 (1):
CBR_g38120

Cell cycle organisation > DNA replication > initiation > GINS DNA replication fork maintenance complex > component SLD5 (1):
CBR_g34308
